Organism: Sinomicrobium oceani. Proteins placed by automatic annotation (unreviewed entries).

Sub-pathway: L-alanine and anthranilate from L-kynurenine
Step 1 of 1: kynureninase (EC 3.7.1.3). Genes: kynU (SAMN02927921_00792, A0A1K1MSA5)
  3-hydroxy-L-kynurenine + H2O = 3-hydroxyanthranilate + L-alanine + H(+) [RHEA:25143]
  L-kynurenine + H2O = anthranilate + L-alanine + H(+) [RHEA:16813]

Pathway: L-kynurenine degradation (amino-acid degradation) in Sinomicrobium oceani.
